Taurine biosynthesis in Sarcoptes scabiei

Class: Organosulfur biosynthesis. Proteins placed by automatic annotation (unreviewed entries).

Sub-pathway: hypotaurine from L-cysteine
Step 1 of 2: cysteine dioxygenase (EC 1.13.11.20). Genes: SSS_1994 (A0A834R5A6)
  L-cysteine + O2 = 3-sulfino-L-alanine + H(+) [RHEA:20441]
